Organism: Ophiocordyceps camponoti-floridani. Proteins placed by automatic annotation (unreviewed entries).

Sub-pathway: CDP-diacylglycerol from sn-glycerol 3-phosphate
Step 3 of 3: phosphatidate cytidylyltransferase (EC 2.7.7.41). Genes: GQ602_005506 (A0A8H4Q3G0)
  a 1,2-diacyl-sn-glycero-3-phosphate + CTP + H(+) = a CDP-1,2-diacyl-sn-glycerol + diphosphate [RHEA:16229]

Not placed at a step:
Other members. Genes: GQ602_006280 (A0A8H4VBR4)

Pathway: CDP-diacylglycerol biosynthesis (phospholipid metabolism) in Ophiocordyceps camponoti-floridani.
